MapMan bin: RNA biosynthesis > DNA-dependent RNA polymerase (Pol) complexes > Pol I-V shared regulatory components > subunit 9
Species: Miscanthus sinensis
Database: MapMan bin assignment (PLAZA 5.0)
Identifier: 15.1.6.7
Parent bin: RNA biosynthesis > DNA-dependent RNA polymerase (Pol) complexes > Pol I-V shared regulatory components

Genes assigned to this bin (12):
Misin12G008900 Misin12G023600 Misin09G210800 Misin03G332500 Misin17G163100 Misin10G181400 Misin15G200500 Misin15G136800 Misin05G178500 Misin16G166500 Misin14G125800 MisinT407600
